One subsystem of Path2Models BMID000000142009, a genome-scale metabolic model of Aeropyrum pernix (strain ATCC 700893 / DSM 11879 / JCM 9820 / NBRC 100138 / K1): 40 reactions and 59 genes.
The model assigns no subsystems; reactions are grouped by the KEGG pathway of their KEGG reaction, so a group may be only a fragment of its pathway. Arrows are two-way because the pipeline did not curate directions.

1. D-fructose-1,6-bisphosphate D-glyceraldehyde-3-phosphate-lyase (glycerone-phosphate-forming), EC 4.1.2.13
   D-fructofuranose 1,6-bisphosphate(4-) <=> D-glyceraldehyde 3-phosphate + glycerone phosphate  (intracellular)
   Genes: APE_0011_1 or APE_1109_1 or MetaCyc_GJD6_8_MONOMER

2. D-glyceraldehyde-3-phosphate aldose-ketose-isomerase, EC 5.3.1.1
   glycerone phosphate <=> D-glyceraldehyde 3-phosphate  (intracellular)
   Genes: APE_1538_1 or MetaCyc_GJD6_1041_MONOMER

3. D-glyceraldehyde-3-phosphate:NAD+ oxidoreductase (phosphorylating), EC 1.2.1.12, 1.2.1.13, 1.2.1.59
   H(+) + NADH(2-) + 3-phosphonato-D-glyceroyl phosphate(4-) <=> D-glyceraldehyde 3-phosphate + NAD(+) + phosphate  (intracellular)
   Genes: APE_0171_1

4. D-glyceraldehyde-3-phosphate:NADP+ oxidoreductase (phosphorylating), EC 1.2.1.13, 1.2.1.59
   H(+) + 3-phosphonato-D-glyceroyl phosphate(4-) + NADPH <=> NADP(+) + D-glyceraldehyde 3-phosphate + phosphate  (intracellular)
   Genes: APE_0171_1 or MetaCyc_GJD6_1204_MONOMER or MetaCyc_GJD6_122_MONOMER

5. D-glyceraldehyde 3-phosphate:NADP+ oxidoreductase, EC 1.2.1.9
   H2O + NADP(+) + D-glyceraldehyde 3-phosphate <=> 2 H(+) + 3-phospho-D-glycerate + NADPH  (intracellular)
   Genes: APE_1786_1 or APE_0266_1 or MetaCyc_GJD6_1204_MONOMER

6. 2-Phospho-D-glycerate 2,3-phosphomutase, EC 5.4.2.1, 5.4.2.4
   3-phospho-D-glycerate <=> 2-phospho-D-glycerate  (intracellular)
   Genes: APE_1616_1 or MetaCyc_GJD6_1100_MONOMER

7. 2-phospho-D-glycerate hydro-lyase (phosphoenolpyruvate-forming), EC 4.2.1.11
   H2O + phosphoenolpyruvate <=> 2-phospho-D-glycerate  (intracellular)
   Genes: eno or MetaCyc_GJD6_1649_MONOMER

8. ATP:3-phospho-D-glycerate 1-phosphotransferase, EC 2.7.2.3
   3-phosphonato-D-glyceroyl phosphate(4-) + ADP <=> 3-phospho-D-glycerate + ATP  (intracellular)
   Genes: APE_0173_1 or MetaCyc_GJD6_123_MONOMER

9. D-glyceraldehyde-3-phosphate:ferredoxin oxidoreductase, EC 1.2.7.5, 1.2.7.6
   2 H(+) + 3-phospho-D-glycerate + 2 reduced ferredoxin <=> 2 oxidized ferredoxin + H2O + D-glyceraldehyde 3-phosphate  (intracellular)
   Genes: APE_0266_1 or APE_1786_1

10. pyruvate:ferredoxin 2-oxidoreductase (CoA-acetylating), EC 1.2.7.-, 1.2.7.1
   H(+) + CO(2) + reduced ferredoxin + acetyl-CoA(4-) <=> CoA + oxidized ferredoxin + pyruvate  (intracellular)
   Genes: APE_1669_1 or APE_RS05625 or APE_RS05630 or APE_1677_1

11. pyruvate:thiamin diphosphate acetaldehydetransferase (decarboxylating), EC 1.2.4.1, 2.2.1.6, 4.1.1.1
   H(+) + H(+) + pyruvate + Thiamine diphosphate <=> CO(2) + 2-Hydroxyethyl-ThPP  (intracellular)
   Genes: APE_RS05630 or APE_1677_1 or APE_RS08395 or APE_1669_1 or APE_RS05625 or MetaCyc_GJD6_1134_MONOMER or MetaCyc_GJD6_1135_MONOMER

12. R03270, EC 1.2.4.1
   H(+) + [Dihydrolipoyllysine-residue acetyltransferase] S-acetyldihydrolipoyllysine + Thiamine diphosphate <=> 2-Hydroxyethyl-ThPP + Enzyme N6-(lipoyl)lysine  (intracellular)
   Genes: APE_RS05630 or APE_1677_1 or APE_1669_1 or APE_RS05625

13. enzyme N6-(dihydrolipoyl)lysine:NAD+ oxidoreductase, EC 1.8.1.4
   H(+) + NADH(2-) + Enzyme N6-(lipoyl)lysine <=> dihydrolipoylprotein + NAD(+)  (intracellular)
   Genes: APE_1669_1 or APE_RS04975 or APE_1473_1 or APE_2126_1 or APE_RS07140 or APE_RS05625 or APE_RS05630 or APE_1677_1

14. acetyl-CoA:enzyme N6-(dihydrolipoyl)lysine S-acetyltransferase, EC 2.3.1.12
   dihydrolipoylprotein + acetyl-CoA(4-) <=> CoA + [Dihydrolipoyllysine-residue acetyltransferase] S-acetyldihydrolipoyllysine  (intracellular)
   Genes: APE_RS05625 or APE_1669_1 or APE_RS05630 or APE_1677_1

15. ethanol:NAD+ oxidoreductase, EC 1.1.1.1, 1.1.1.6, 1.1.1.71, 1.1.1.78
   H(+) + NADH(2-) + acetaldehyde <=> ethanol + NAD(+)  (intracellular)
   Genes: APE_1245_1 or APE_1557_1 or APE_1963_1 or APE_2239_1 or MetaCyc_GJD6_1505_MONOMER

16. Ethanol:NADP+ oxidoreductase, EC 1.1.1.1, 1.1.1.184, 1.1.1.191, 1.1.1.2, 1.1.1.21, 1.1.1.215, 1.1.1.263, 1.1.1.265, 1.1.1.283, 1.1.1.71, 1.1.1.72, 1.1.1.79, 1.1.1.91
   H(+) + NADPH + acetaldehyde <=> ethanol + NADP(+)  (intracellular)
   Genes: APE_1245_1 or APE_1557_1 or APE_1963_1 or APE_2239_1

17. ethanol:cytochrome c oxidoreductase, EC 1.1.2.8
   2 H(+) + 2 ferrocytochrome c + acetaldehyde <=> 2 ferricytochrome c + ethanol  (intracellular)
   Genes: APE_1245_1 or APE_1557_1 or APE_1963_1 or APE_2239_1

18. ethanol:cytochrome c oxidoreductase, EC 1.1.2.7
   2 H(+) + 2 a reduced cytochrome cL + acetaldehyde <=> ethanol + 2 Cytochrome cL  (intracellular)
   Genes: APE_1245_1 or APE_1557_1 or APE_1963_1 or APE_2239_1

19. Acetaldehyde:NAD+ oxidoreductase, EC 1.17.1.4, 1.2.1.18, 1.2.1.19, 1.2.1.21, 1.2.1.22, 1.2.1.24, 1.2.1.28, 1.2.1.3, 1.2.1.31, 1.2.1.32, 1.2.1.36, 1.2.1.39, 1.2.1.41, 1.2.1.46, 1.2.1.47, 1.2.1.48, 1.2.1.5, 1.2.1.69, 1.2.1.8, 1.5.1.12
   H2O + acetaldehyde + NAD(+) <=> 2 H(+) + NADH(2-) + acetate  (intracellular)
   Genes: MetaCyc_GJD6_515_MONOMER or MetaCyc_GJD6_1493_MONOMER or MetaCyc_GJD6_1494_MONOMER or MetaCyc_GJD6_1495_MONOMER

20. Acetate:CoA ligase (AMP-forming), EC 6.2.1.1
   diphosphate(3-) + AMP + acetyl-CoA(4-) <=> CoA + acetate + ATP  (intracellular)
   Genes: APE_1346_1 or acs or APE_2604a_1 or MetaCyc_GJD6_1739_MONOMER or MetaCyc_GJD6_920_MONOMER or MetaCyc_GJD6_1740_MONOMER

21. Acetate:CoA ligase (ADP-forming), EC 6.2.1.13
   CoA + acetate + ATP <=> acetyl-CoA(4-) + ADP + phosphate  (intracellular)
   Genes: APE_1346_1 or acs or APE_2604a_1

22. ATP:oxaloacetate carboxy-lyase (transphosphorylating;phosphoenolpyruvate-forming), EC 4.1.1.49
   CO(2) + ADP + phosphoenolpyruvate <=> ATP + oxaloacetate  (intracellular)
   Genes: APE_0033_1 or MetaCyc_GJD6_19_MONOMER

23. GTP:oxaloacetate carboxy-lyase (adding GTP;phosphoenolpyruvate-forming), EC 4.1.1.32
   H(+) + oxaloacetate + GTP <=> CO(2) + GDP(2-) + phosphoenolpyruvate  (intracellular)
   Genes: APE_0033_1

24. ITP:oxaloacetate carboxy-lyase (adding ITP; phosphoenolpyruvate-forming), EC 4.1.1.32, 4.1.1.49
   H(+) + CO(2) + phosphoenolpyruvate + IDP <=> ITP(3-) + oxaloacetate  (intracellular)
   Genes: APE_0033_1

25. ATP:pyruvate 2-O-phosphotransferase, EC 2.7.1.40
   pyruvate + ATP <=> H(+) + ADP + phosphoenolpyruvate  (intracellular)
   Genes: pyk or ndk or APE_RS00080 or APE_RS00085 or APE_0650_1 or MetaCyc_GJD6_377_MONOMER

26. D-Fructose-1,6-bisphosphate 1-phosphohydrolase, EC 3.1.3.11
   H2O + D-fructofuranose 1,6-bisphosphate(4-) <=> beta-D-fructofuranose 6-phosphate(2-) + phosphate  (intracellular)
   Genes: APE_1109_1 or MetaCyc_GJD6_779_MONOMER or MetaCyc_GJD6_1212_MONOMER

27. alpha-D-Glucose 6-phosphate ketol-isomerase, EC 5.3.1.9
   beta-D-fructofuranose 6-phosphate(2-) <=> alpha-D-glucose 6-phosphate(2-)  (intracellular)
   Genes: APE_0768_1 or MetaCyc_GJD6_558_MONOMER

28. alpha-D-Glucose 1-phosphate 1,6-phosphomutase, EC 5.4.2.10, 5.4.2.2, 5.4.2.5, 5.4.2.6, 5.4.2.8
   alpha-D-glucose 6-phosphate(2-) <=> alpha-D-glucose 1-phosphate(2-)  (intracellular)
   Genes: APE_0317_1

29. alpha-D-Glucose 6-phosphate ketol-isomerase, EC 5.1.3.15, 5.3.1.9
   alpha-D-glucose 6-phosphate(2-) <=> beta-D-glucose 6-phosphate(2-)  (intracellular)
   Genes: APE_0768_1

30. D-glucose-6-phosphate aldose-ketose-isomerase, EC 5.3.1.9
   beta-D-fructofuranose 6-phosphate(2-) <=> beta-D-glucose 6-phosphate(2-)  (intracellular)
   Genes: APE_0768_1 or MetaCyc_GJD6_558_MONOMER

31. ATP:beta-D-glucose 6-phosphotransferase, EC 2.7.1.1, 2.7.1.2
   H(+) + beta-D-glucose 6-phosphate(2-) + ADP <=> beta-D-glucose + ATP  (intracellular)
   Genes: APE_2091_1 or MetaCyc_GJD6_1413_MONOMER

32. Polyphosphate:D-glucose 6-phosphotransferase, EC 2.7.1.63
   beta-D-glucose + an oligophosphate <=> an oligophosphate + beta-D-glucose 6-phosphate(2-)  (intracellular)
   Genes: APE_2091_1

33. Polyphosphate:D-glucose 6-phosphotransferase, EC 2.7.1.63
   an oligophosphate + alpha-D-glucose <=> an oligophosphate + alpha-D-glucose 6-phosphate(2-)  (intracellular)
   Genes: APE_2091_1

34. ATP:alpha-D-glucose 6-phosphotransferase, EC 2.7.1.1, 2.7.1.2
   H(+) + alpha-D-glucose 6-phosphate(2-) + ADP <=> ATP + alpha-D-glucose  (intracellular)
   Genes: APE_2091_1

35. alpha-D-Glucose 6-phosphate phosphohydrolase, EC 3.1.3.9
   H2O + alpha-D-glucose 6-phosphate(2-) <=> phosphate + alpha-D-glucose  (intracellular)
   Genes: APE_2091_1

36. ADP:D-glucose 6-phosphotransferase, EC 2.7.1.147
   H(+) + AMP + alpha-D-glucose 6-phosphate(2-) <=> ADP + alpha-D-glucose  (intracellular)
   Genes: APE_2091_1

37. D-glucose 1-epimerase, EC 5.1.3.3
   beta-D-glucose <=> alpha-D-glucose  (intracellular)

38. ADP:D-glucose 6-phosphotransferase, EC 2.7.1.147
   H(+) + AMP + beta-D-glucose 6-phosphate(2-) <=> beta-D-glucose + ADP  (intracellular)
   Genes: APE_2091_1

39. ATP:D-fructose-6-phosphate 1-phosphotransferase, EC 2.7.1.11
   H(+) + D-fructofuranose 1,6-bisphosphate(4-) + ADP <=> ATP + beta-D-fructofuranose 6-phosphate(2-)  (intracellular)
   Genes: APE_1109_1 or MetaCyc_GJD6_9_MONOMER or MetaCyc_GJD6_1421_MONOMER

40. ADP:D-fructose-6-phosphate 1-phosphotransferase, EC 2.7.1.146
   H(+) + AMP + D-fructofuranose 1,6-bisphosphate(4-) <=> ADP + beta-D-fructofuranose 6-phosphate(2-)  (intracellular)
   Genes: APE_1109_1

Genes: APE_0011_1, APE_1109_1, MetaCyc_GJD6_8_MONOMER, APE_1245_1, APE_1557_1, APE_1963_1, APE_2239_1, MetaCyc_GJD6_1505_MONOMER, APE_RS05630, APE_1677_1, APE_RS08395, APE_1669_1, APE_RS05625, MetaCyc_GJD6_1134_MONOMER, MetaCyc_GJD6_1135_MONOMER, pyk, ndk, APE_RS00080, APE_RS00085, APE_0650_1, MetaCyc_GJD6_377_MONOMER, eno, MetaCyc_GJD6_1649_MONOMER, APE_1616_1, MetaCyc_GJD6_1100_MONOMER, APE_1538_1, MetaCyc_GJD6_1041_MONOMER, MetaCyc_GJD6_779_MONOMER, MetaCyc_GJD6_1212_MONOMER, APE_0768_1, MetaCyc_GJD6_558_MONOMER, APE_0317_1, APE_2091_1, MetaCyc_GJD6_1413_MONOMER, APE_RS04975, APE_1473_1, APE_2126_1, APE_RS07140, APE_0173_1, MetaCyc_GJD6_123_MONOMER, APE_0033_1, MetaCyc_GJD6_19_MONOMER, APE_0171_1, MetaCyc_GJD6_1204_MONOMER, MetaCyc_GJD6_122_MONOMER, APE_1786_1, APE_0266_1, APE_1346_1, acs, APE_2604a_1, MetaCyc_GJD6_1739_MONOMER, MetaCyc_GJD6_920_MONOMER, MetaCyc_GJD6_1740_MONOMER, MetaCyc_GJD6_9_MONOMER, MetaCyc_GJD6_1421_MONOMER, MetaCyc_GJD6_515_MONOMER, MetaCyc_GJD6_1493_MONOMER, MetaCyc_GJD6_1494_MONOMER, MetaCyc_GJD6_1495_MONOMER

Subsystem: Glycolysis / Gluconeogenesis